MapMan bin: RNA processing > RNA 3'-end processing > mRNA polyadenylation > poly(A) RNA polymerase activity > poly(A) RNA polymerase regulatory protein
Species: Miscanthus sinensis
Database: MapMan bin assignment (PLAZA 5.0)
Identifier: 16.3.1.1.2
Parent bin: RNA processing > RNA 3'-end processing > mRNA polyadenylation > poly(A) RNA polymerase activity

Genes assigned to this bin (6):
- Misin18G096500
- Misin08G302000
- Misin19G095500
- Misin01G278800
- Misin01G278900
- Misin07G473100
